Teichoic acid biosynthesis - Burkholderia aenigmatica
KEGG pathway baen00552
Organism: Burkholderia aenigmatica (Prokaryotes > Bacteria > Betaproteobacteria > Burkholderia)
The steps and any description are KEGG's general ones. This genome's genes are matched to them by orthology.
Class: Metabolism > Glycan biosynthesis and metabolism

Teichoic acids (TAs) are a class of cell surface glycopolymers found in the cell wall of Gram-positive bacteria. They are anionic polymers consisting of glycerol phosphate (GroP) or ribitol phosphate (RboP) repeat units linked by phosphodiester bonds. There are two types of teichoic acids: wall teichoic acid (WTA), which is attached to peptidoglycan by a disaccharide linkage unit, and lipoteichoic acid (LTA), which is attached to the plasma membrane by the Glc-DAG anchor. The repat units of both WTA and LTA may further be modified by glycosyl residues and/or D-alanine esters, generating structural variations.

Reactions
- di-trans,poly-cis-Undecaprenyl diphosphate => di-trans,poly-cis-Undecaprenyl phosphate. di-trans,poly-cis-Undecaprenyl diphosphate + H2O <=> di-trans,poly-cis-Undecaprenyl phosphate + Orthophosphate (R05627, EC 3.6.1.27). Catalysed by undecaprenyl-diphosphatase: L3V59_04485, L3V59_07080; undecaprenyl-diphosphatase: L3V59_29420.
- UDP-D-glucose + 1,2-Diacyl-sn-glycerol => beta-Glc-DAG. UDP-D-glucose + 1,2-Diacyl-sn-glycerol <=> UDP + beta-Glc-DAG (R12898, EC 2.4.1.315). Catalysed by processive 1,2-diacylglycerol beta-glucosyltransferase: L3V59_26295.
- UDP-D-glucose + beta-Glc-DAG => Glc2-DAG. UDP-D-glucose + beta-Glc-DAG <=> UDP + Glc2-DAG (R12899, EC 2.4.1.315). Catalysed by processive 1,2-diacylglycerol beta-glucosyltransferase: L3V59_26295.
